MapMan bin: Chromatin organisation > nucleosome remodeling > INO80 chromatin remodeling complex > component ARP5
Species: Oryza sativa Kitaake
Database: MapMan bin assignment (PLAZA 5.0)
Identifier: 12.4.3.2
Parent bin: Chromatin organisation > nucleosome remodeling > INO80 chromatin remodeling complex

Genes assigned to this bin (1):
- OsKitaake01g030900
